MapMan bin: Multi-process regulation > RAM (Regulation of Ace2 and Morphogenesis) signalling > scaffold component (FRY)
Species: Calamus simplicifolius
Database: MapMan bin assignment (PLAZA 5.0)
Identifier: 27.12.5
Parent bin: Multi-process regulation > RAM (Regulation of Ace2 and Morphogenesis) signalling

Genes assigned to this bin (1):
- CALSI_Maker00007066
